# Vesicle trafficking > endocytic trafficking

Organism: Chenopodium quinoa
Source: MapMan bin assignment (MapMan store resource 546)

Vesicle trafficking > endocytic trafficking > ESCRT-mediated sorting (60):
aur62000477-ra aur62002859-ra aur62002893-ra aur62003334-ra aur62006818-ra aur62007364-ra aur62008753-ra aur62008961-ra aur62008981-ra aur62009816-ra aur62009827-ra aur62011000-ra aur62012692-ra aur62013929-ra aur62014307-ra aur62014542-ra aur62014727-ra aur62014985-ra aur62015738-ra aur62015884-ra aur62016453-ra aur62016812-ra aur62016909-ra aur62018262-ra aur62020339-ra
aur62020473-ra aur62021511-ra aur62021963-ra aur62022252-ra aur62022299-ra aur62023893-ra aur62024881-ra aur62025178-ra aur62025486-ra aur62026197-ra aur62026392-ra aur62027464-ra aur62027614-ra aur62028995-ra aur62029135-ra aur62029505-ra aur62030232-ra aur62030666-ra aur62031239-ra aur62031967-ra aur62034100-ra aur62034167-ra aur62034177-ra aur62034489-ra aur62035209-ra
aur62037341-ra aur62037784-ra aur62038128-ra aur62038139-ra aur62039225-ra aur62040195-ra aur62041557-ra aur62042227-ra aur62042710-ra aur62042928-ra

Vesicle trafficking > endocytic trafficking > ubiquitylated cargo adaptation (23):
- aur62002068-ra
- aur62004812-ra
- aur62005385-ra
- aur62007680-ra
- aur62009313-ra
- aur62011865-ra
- aur62013458-ra
- aur62014047-ra
- aur62014128-ra
- aur62016147-ra
- aur62024708-ra
- aur62026366-ra
- aur62028181-ra
- aur62029666-ra
- aur62029893-ra
- aur62033813-ra
- aur62035063-ra
- aur62036031-ra
- aur62039549-ra
- aur62041726-ra
- aur62042949-ra
- aur62043576-ra
- aur62043616-ra

Vesicle trafficking > endocytic trafficking > endocytic recycling (5):
aur62020346-ra, aur62021885-ra, aur62012773-ra, aur62015877-ra, aur62008890-ra

Vesicle trafficking > endocytic trafficking > clathrin-independent machinery (11):
aur62007275-ra aur62007277-ra aur62011456-ra aur62011539-ra aur62012440-ra aur62012441-ra aur62016358-ra aur62016600-ra aur62031564-ra aur62031565-ra aur62036325-ra

Identifier: 22.3
Parent bin: Vesicle trafficking
Child terms with annotated genes: Vesicle trafficking > endocytic trafficking > ESCRT-mediated sorting (60); Vesicle trafficking > endocytic trafficking > ubiquitylated cargo adaptation (23); Vesicle trafficking > endocytic trafficking > endocytic recycling (5); Vesicle trafficking > endocytic trafficking > clathrin-independent machinery (11)
